L-tyrosine biosynthesis in Aeromicrobium flavum

Class: Amino-acid biosynthesis. Proteins placed by automatic annotation (unreviewed entries).

Sub-pathway: (4-hydroxyphenyl)pyruvate from prephenate (NAD(+) route)
Step 1 of 1: prephenate dehydrogenase (EC 1.3.1.12). Genes: AFL01nite_21990 (A0A512HWP7)
  prephenate + NAD(+) = 3-(4-hydroxyphenyl)pyruvate + CO2 + NADH [RHEA:13869]
